Pathway: Aminobenzoate degradation - Clostridioides difficile 630
KEGG pathway pdc00627
Organism: Clostridioides difficile 630 (Prokaryotes > Bacteria > Clostridia > Clostridioides)
The steps and any description are KEGG's general ones. This genome's genes are matched to them by orthology.
Class: Metabolism > Xenobiotics biodegradation and metabolism

## Reactions
Benzonitrile => Benzoate. Benzonitrile + 2 H2O <=> Benzoate + Ammonia (R05591, EC 3.5.5.1). Catalysed by nitrilase: nit (CDIF630_03109).
3-Hydroxy-5-oxohexanoate => 3-Hydroxy-5-oxohexanoyl-CoA. 3-Hydroxy-5-oxohexanoate + Acetyl-CoA <=> 3-Hydroxy-5-oxohexanoyl-CoA + Acetate (R07832, EC 2.8.3.8). Catalysed by acetate CoA/acetoacetate CoA-transferase alpha subunit: ctfA (CDIF630_02931); acetate CoA/acetoacetate CoA-transferase beta subunit: ctfB (CDIF630_02932).
